Non-phosphorylated Entner-Doudoroff pathway in Desulfurobacterium thermolithotrophum DSM 11699

Genome GCF_000191045.1 (Aquificota); 1 of 11 orthologous groups present.

- CutC, Glyceraldehyde dehydrogenase small chain (COG2080; EC 1.2.99.8): DESTER_RS06690 (WP_013638892.1, 478 aa)
Not found in this genome: Gdh (COG1063), Gld (COG2303), Gnl (COG3386), GntK (COG3265), GntF (COG1070), Gad (COG4948), CutA (COG1529), CutB (COG1319), GckA (COG2379), GarK (COG1929)
